Exchange and demand reactions in Gordonia hydrophobica NBRC 16057
Subsystem of EMBL GEMs Gordonia hydrophobica NBRC 16057, a genome-scale metabolic model of Gordonia hydrophobica NBRC 16057. It holds 106 reactions.

Boundary reactions, extracellular space, both ways: D-Glucose; H2O; H+; 2-Phosphoglycolate; L-Leucine; L-Alanine; Chloride; L-alanine-D-glutamate-meso-2,6-diaminoheptanedioate-D-alanine; 4-Aminobutanoate; Acetaldehyde; Choline; N-Acetylneuraminate; Phosphate; Acetyl-cystine-bimane; Ammonium; Acetamide; L-Malate; D-Alanine; L-Glutamine; L-Threonine; L-Arginine; Allantoin; Cys-Gly; Maltose; N-Acetyl-D-glucosamine(anhydrous)N-Acetylmuramic acid; Fe3+; L-Lysine; Ornithine; Potassium; L-Proline; Beta-Alanine; Bimane; Butanesulfonate; Butyrate (n-C4:0); Calcium; Catechol; Citrate; Magnesium; Mn2+; Co2+; Zinc; Succinate; CO2; Coniferol; Cu2+; O2; L-Glutamate; Decanoate (n-C10:0); D-Galacturonate; Ethanolamine; Ethanesulfonate; Fe2+; Enterochelin; Formamide; Folate; D-Fructose; Fumarate; D-Gluconate; D-Glucuronate; Glycine betaine; Guanine; Hydrogen sulfide; 3-hydroxycinnamic acid; Protoheme; Hexanesulfonate; L-Histidine; 4-Hydroxyphenylacetate; 3-(3-hydroxy-phenyl)propionate; Hypoxanthine; Taurine; Isocitrate; L-Idonate; L-Isoleucine; Myo-Inositol; Isethionate; Maltoheptaose; Molybdate; Nitrite; Nitrate; Nitric oxide; Undecaprenyl diphosphate galactose-rhamnose-mannose-abequose-acetyl; Octanoate (n-C8:0); Phthiocerol dimycocerosate A (Mtb); (R)-Pantothenate; Putrescine; Pyridoxamine; Pyridoxine; Sulfate; Urate; L-Valine; Spermidine; Urea; D-Ribose; Salmochelin-S4-Fe-III; Salmochelin-S4; Shikimate; Sulfur; Sulfoacetate; D-tartrate; Trehalose; Thiosulfate; Uracil; Vanillin.

Boundary reactions, cytosol, leaves the system: 4-Hydroxy-benzyl alcohol; Bis-molybdopterin guanine dinucleotide; Siroheme.